One subsystem of EMBL GEMs Novosphingobium lentum NBRC 107847, a genome-scale metabolic model of Novosphingobium lentum NBRC 107847: 4 reactions and 4 genes.
The model file names no subsystems; reactions are grouped by the subsystem or pathway that their identifiers have in BiGG, VMH, KEGG or MetaCyc, so a group may be only a fragment of its pathway.

1. 2-oxoglutarate synthase (rev), EC 1.2.7.3
   2-Oxoglutarate + CoA + H+ + Oxidized ferredoxin => CO2 + Succinyl-CoA + Reduced ferredoxin  (cytosol)

2. Pyruvate carboxylase, EC 6.4.1.1
   ATP + Bicarbonate + Pyruvate => ADP + H+ + Oxaloacetate + Phosphate  (cytosol)
   Genes: WP_068076692.1 or (WP_068076692.1 and WP_068076712.1)

3. Pyruvate dehydrogenase (dihydrolipoamide dehydrogenase) reversible, EC 1.8.1.4
   NAD+ + Dihydrolipoamide => H+ + NADH + Lipoamide  (cytosol)
   Genes: WP_068074098.1

4. Oxoglutarate dehydrogenase (lipoamide), EC 1.2.4.2
   2-Oxoglutarate + H+ + Lipoamide <=> CO2 + S Succinyldihydrolipoamide  (cytosol)
   Genes: WP_068074102.1

Genes: WP_068074102.1, WP_068076692.1, WP_068076712.1, WP_068074098.1

Subsystem: TCA cycle